# Glutathione metabolism - Candidatus Haliotispira prima
KEGG pathway hpri00480
Organism: Candidatus Haliotispira prima (Prokaryotes > Bacteria > Spirochaetota > Haliotispira)
Derived from the reference map by orthology, which does not show that the pathway is active here.
Only part of this genome's gene assignments is listed here.
Class: Metabolism > Metabolism of other amino acids

Reactions:
- L-Glutamate => gamma-L-Glutamyl-L-cysteine. ATP + L-Glutamate + L-Cysteine <=> ADP + Orthophosphate + gamma-L-Glutamyl-L-cysteine (R00894, EC 6.3.2.2). Catalysed by glutamate---cysteine ligase: P0082_11685.
- NADPH + Glutathione disulfide => NADP+ + Glutathione. 2 Glutathione + NADP+ <=> Glutathione disulfide + NADPH + H+ (R00115, EC 1.8.1.7). Catalysed by glutathione reductase (NADPH): gorA (P0082_00640).
- Cys-Gly => Glycine + L-Cysteine. Cys-Gly + H2O <=> L-Cysteine + Glycine (R00899, EC 3.4.11.2). Catalysed by aminopeptidase N: pepN (P0082_01870).
- R-S-Cysteinylglycine => S-Substituted L-cysteine + Glycine. R-S-Cysteinylglycine + H2O <=> S-Substituted L-cysteine + Glycine (R04951, EC 3.4.11.2). Catalysed by aminopeptidase N: pepN.
- NADP+ => NADPH. 6-Phospho-D-gluconate + NADP+ <=> D-Ribulose 5-phosphate + CO2 + NADPH + H+ (R01528, EC 1.1.1.44). Catalysed by 6-phosphogluconate dehydrogenase: gnd (P0082_03840).
